Organism: Moorena producens 3L. Proteins placed by automatic annotation (unreviewed entries).

Sub-pathway: UDP-alpha-D-glucuronate from UDP-alpha-D-glucose
Step 1 of 1: UDP-glucose 6-dehydrogenase (EC 1.1.1.22). Genes: LYNGBM3L_07960 (F4XJM6)
  UDP-alpha-D-glucose + 2 NAD(+) + H2O = UDP-alpha-D-glucuronate + 2 NADH + 3 H(+) [RHEA:23596]

Pathway: UDP-alpha-D-glucuronate biosynthesis (nucleotide-sugar biosynthesis) in Moorena producens 3L.
